Clusters of the STRING functional association network
Organism: Bradyrhizobium elkanii

Mixed, incl. Urea ABC transporter, substrate-binding protein UrtA-like, and ABC transporter, urea, permease protein, UrtC: KIU46666.1, KIU46667.1, urtC, KIU46669.1, KIU46670.1, urtA, urtB, urtC-2, KIU45437.1, KIU45438.1
Mixed, incl. Urea ABC transporter, substrate-binding protein UrtA-like, and ABC transporter, urea, permease protein, UrtC: KIU46666.1, KIU46667.1, urtC, KIU46669.1, KIU46670.1
Mixed, incl. Urea ABC transporter, substrate-binding protein UrtA-like, and ABC transporter, urea, permease protein, UrtC: urtA, urtB, urtC-2, KIU45437.1, KIU45438.1
Mixed, incl. AmiC, periplasmic binding domain, and ABC transporter, urea, permease protein, UrtC: KIU45462.1, urtB-2, urtC-3, urtD, urtE
Mixed, incl. Leu/Ile/Val-binding protein, and High-affinity branched-chain amino acid transport system permease protein LivM-like: KIU49774.1, KIU49775.1, KIU49776.1, KIU49777.1, KIU49778.1
Mixed, incl. ANTAR domain, and Purine-cytosine permease: KIU45563.1, amiR, amiE, KIU45468.1, KIU45564.1
Mixed, incl. Leu/Ile/Val-binding protein, and Transcription regulators MarR/SlyA-like: KIU46281.1, KIU46282.1, KIU46283.1, KIU46284.1, KIU46285.1
Mixed, incl. DNA integration, and CNNM, transmembrane domain: KIU49763.1, xerD, KIU49487.1, KIU47696.1, KIU47340.1
Mixed, incl. Aldehyde oxidase and xanthine dehydrogenase, a/b hammerhead domain, and [2Fe-2S]-binding: KIU54483.1, KIU54429.1, KIU54325.1, KIU53716.1, KIU53168.1, KIU53169.1, KIU53170.1, KIU52845.1, KIU52846.1, KIU52847.1, KIU52087.1, KIU52088.1, KIU52089.1, KIU51789.1, KIU51790.1, KIU51791.1, KIU51792.1, KIU51793.1, KIU51794.1, KIU51821.1, KIU51822.1, KIU50815.1, KIU50357.1, KIU50358.1, KIU49508.1, KIU47725.1, KIU46272.1, KIU46273.1, KIU46288.1, KIU46289.1, pncB, KIU46399.1, KIU46400.1, KIU46502.1, KIU46461.1, KIU46069.1, KIU45991.1, KIU46070.1, KIU46071.1, KIU45992.1, KIU45993.1, KIU45507.1, KIU45508.1, KIU45509.1, KIU45510.1, KIU44214.1, KIU44215.1, KIU44216.1, KIU43155.1, KIU43423.1, KIU43424.1, KIU43625.1, KIU43508.1, KIU43509.1, KIU43510.1, KIU43511.1, KIU43512.1, cooxM, cooxS, KIU43515.1
Mixed, incl. Purine nucleobase metabolic process, and [2Fe-2S]-binding: KIU54483.1, KIU54429.1, KIU54325.1, KIU53716.1, KIU53168.1, KIU53169.1, KIU53170.1, KIU52845.1, KIU52846.1, KIU52847.1, KIU52087.1, KIU52088.1, KIU52089.1, KIU51821.1, KIU51822.1, KIU50815.1, KIU50357.1, KIU50358.1, KIU49508.1, KIU47725.1, KIU46272.1, KIU46273.1, KIU46288.1, KIU46289.1, pncB, KIU46399.1, KIU46400.1, KIU46502.1, KIU46461.1, KIU46069.1, KIU45991.1, KIU46070.1, KIU46071.1, KIU45992.1, KIU45993.1, KIU45507.1, KIU45508.1, KIU45509.1, KIU45510.1, KIU44214.1, KIU44215.1, KIU44216.1, KIU43155.1, KIU43423.1, KIU43424.1, KIU43625.1, KIU43508.1, KIU43509.1, KIU43510.1, KIU43511.1, KIU43512.1, cooxM, cooxS, KIU43515.1
Mixed, incl. Aldehyde oxidase and xanthine dehydrogenase, a/b hammerhead domain, and [2Fe-2S]-binding: KIU54483.1, KIU54429.1, KIU54325.1, KIU53716.1, KIU53168.1, KIU53169.1, KIU53170.1, KIU52845.1, KIU52846.1, KIU52847.1, KIU52087.1, KIU52088.1, KIU52089.1, KIU51821.1, KIU51822.1, KIU50815.1, KIU50357.1, KIU50358.1, KIU49508.1, KIU47725.1, KIU46272.1, KIU46273.1, KIU46288.1, KIU46289.1, pncB, KIU46399.1, KIU46400.1, KIU46502.1, KIU46461.1, KIU45507.1, KIU45508.1, KIU45509.1, KIU45510.1, KIU44214.1, KIU44215.1, KIU44216.1, KIU43155.1, KIU43423.1, KIU43424.1, KIU43625.1, KIU43508.1, KIU43509.1, KIU43510.1, KIU43511.1, KIU43512.1, cooxM, cooxS, KIU43515.1
Mixed, incl. Purine nucleobase metabolic process, and Furfural degradation: KIU54483.1, KIU54429.1, KIU54325.1, KIU53716.1, KIU53168.1, KIU53169.1, KIU53170.1, KIU52845.1, KIU52846.1, KIU52847.1, KIU52087.1, KIU52088.1, KIU52089.1, KIU51821.1, KIU51822.1, KIU50357.1, KIU50358.1, KIU49508.1, KIU47725.1, KIU46272.1, KIU46273.1, KIU46399.1, KIU46400.1, KIU46502.1, KIU45507.1, KIU45508.1, KIU45509.1, KIU45510.1, KIU44214.1, KIU44215.1, KIU44216.1, KIU43155.1, KIU43423.1, KIU43424.1, KIU43625.1, KIU43508.1, KIU43509.1, KIU43510.1, KIU43511.1, KIU43512.1, cooxM, cooxS, KIU43515.1
Purine nucleobase metabolic process, and Furfural degradation: KIU54483.1, KIU54429.1, KIU54325.1, KIU53716.1, KIU53168.1, KIU53169.1, KIU53170.1, KIU52845.1, KIU52846.1, KIU52847.1, KIU52087.1, KIU52088.1, KIU52089.1, KIU51821.1, KIU51822.1, KIU49508.1, KIU47725.1, KIU46399.1, KIU46400.1, KIU46502.1, KIU44214.1, KIU44215.1, KIU44216.1, KIU43155.1, KIU43423.1, KIU43424.1, KIU43625.1, KIU43508.1, KIU43509.1, KIU43510.1, KIU43511.1, KIU43512.1, cooxM, cooxS, KIU43515.1
Nucleoside salvage, and Carboxylate reductase activity: KIU53169.1, KIU52845.1, KIU52846.1, KIU52847.1, KIU51821.1, KIU51822.1, KIU49508.1, KIU46399.1, KIU46400.1, KIU46502.1, KIU44214.1, KIU44215.1, KIU44216.1, KIU43155.1, KIU43423.1, KIU43424.1, KIU43625.1, cooxS
Aldehyde oxidase/xanthine dehydrogenase, and [2Fe-2S]-binding: KIU53169.1, KIU52845.1, KIU52846.1, KIU52847.1, KIU49508.1, KIU43155.1, KIU43423.1, KIU43424.1, KIU43625.1, cooxS
Furfural degradation, and 2Fe-2S iron-sulfur cluster binding domain: KIU53169.1, KIU52845.1, KIU52846.1, KIU52847.1, KIU49508.1
Mixed, incl. Peptidoglycan metabolic process, and Peptidase M23: rlpA, KIU51478.1, murJ, rimI, fur, miaB, KIU50398.1, ybeY, KIU50400.1, lnt, KIU50062.1, KIU50063.1, KIU50128.1, mtgA, pbpC, KIU49148.1, lgt, pgeF, lspA, dac, rlpA-2, KIU47964.1, KIU47965.1, KIU47977.1, KIU48109.1, KIU48018.1, tatA, tatB, tatC, pcm_2, KIU48076.1, KIU47546.1, KIU47547.1, murI, KIU47633.1, KIU47222.1, KIU47333.1, KIU46687.1, KIU45807.1, mltG, rlpA-3, KIU45274.1, ftsZ, ftsA, ftsQ, KIU44009.1, murB, murC, murG, ftsW, murD, mraY, murF, murE, KIU44290.1, KIU42857.1, KIU43543.1, KIU43229.1, KIU43305.1, KIU43411.1
Aldehyde oxidase/xanthine dehydrogenase, and Hypoxanthine metabolic process: KIU43155.1, KIU43423.1, KIU43424.1, KIU43625.1, cooxS
Carboxylate reductase activity, and Aldehyde oxidase/xanthine dehydrogenase: KIU46399.1, KIU46400.1, KIU46502.1, KIU44214.1, KIU44215.1, KIU44216.1
Mixed, incl. Peptidoglycan biosynthesis, and Peptidoglycan muralytic activity: rlpA, KIU50062.1, KIU50063.1, KIU50128.1, mtgA, pbpC, KIU49148.1, lgt, pgeF, dac, rlpA-2, KIU47964.1, KIU47965.1, KIU48018.1, tatA, tatB, tatC, pcm_2, KIU48076.1, KIU47633.1, KIU47222.1, KIU47333.1, KIU45807.1, mltG, rlpA-3, KIU45274.1, ftsZ, ftsA, ftsQ, KIU44009.1, murB, murC, murG, ftsW, murD, mraY, murF, murE, KIU44290.1, KIU42857.1, KIU43543.1, KIU43229.1, KIU43411.1
Peptidoglycan biosynthesis, and Peptidoglycan muralytic activity: rlpA, mtgA, pbpC, dac, rlpA-2, KIU47964.1, KIU47965.1, KIU48018.1, tatA, tatB, tatC, pcm_2, KIU48076.1, KIU47633.1, KIU47222.1, KIU47333.1, KIU45807.1, mltG, rlpA-3, KIU45274.1, ftsZ, ftsA, ftsQ, KIU44009.1, murB, murC, murG, ftsW, murD, mraY, murF, murE, KIU44290.1, KIU42857.1, KIU43543.1, KIU43229.1, KIU43411.1
Mixed, incl. Furfural degradation, and Hypoxanthine metabolic process: KIU54483.1, KIU54429.1, KIU54325.1, KIU53716.1, KIU53168.1, KIU53170.1, KIU52087.1, KIU52088.1, KIU52089.1, KIU47725.1, KIU43508.1, KIU43509.1, KIU43510.1, KIU43511.1, KIU43512.1, cooxM, KIU43515.1
Furfural degradation, and Hypoxanthine metabolic process: KIU52087.1, KIU52088.1, KIU52089.1, KIU47725.1, KIU43508.1, KIU43509.1, KIU43510.1, KIU43511.1, KIU43512.1, cooxM, KIU43515.1
Hypoxanthine metabolic process, and Furfural degradation: KIU52087.1, KIU52088.1, KIU52089.1, KIU43508.1, KIU43509.1, KIU43510.1
Mixed, incl. Negative regulation of growth, and Uncharacterised conserved protein UCP010256: KIU47725.1, KIU43511.1, KIU43512.1, cooxM, KIU43515.1
Peptidoglycan biosynthesis, and Lytic endotransglycosylase activity: rlpA, mtgA, pbpC, dac, rlpA-2, KIU47965.1, KIU48018.1, KIU47633.1, KIU47222.1, KIU47333.1, KIU45807.1, mltG, rlpA-3, KIU45274.1, ftsZ, ftsA, ftsQ, KIU44009.1, murB, murC, murG, ftsW, murD, mraY, murF, murE, KIU44290.1, KIU42857.1, KIU43543.1, KIU43229.1
Furfural degradation, and Nucleoside salvage: KIU54483.1, KIU54429.1, KIU54325.1, KIU53716.1, KIU53168.1, KIU53170.1
Pyridine nucleotide salvage, and Nicotinate phosphoribosyltransferase-like, C-terminal: KIU50815.1, KIU46288.1, KIU46289.1, pncB, KIU46461.1
Mixed, incl. Putative inner membrane exporter, YdcZ , and ABC-transporter extension domain: KIU46069.1, KIU45991.1, KIU46070.1, KIU46071.1, KIU45992.1, KIU45993.1
Peptidoglycan biosynthesis, and Cell division site: mtgA, pbpC, dac, KIU47965.1, KIU47333.1, mltG, KIU45274.1, ftsZ, ftsA, ftsQ, KIU44009.1, murB, murC, murG, ftsW, murD, mraY, murF, murE, KIU44290.1, KIU42857.1, KIU43543.1, KIU43229.1
Mixed, incl. Nuclear protein-containing complex, and Oxidoreductase molybdopterin-binding subunit, IorB-related: KIU51789.1, KIU51790.1, KIU51791.1, KIU51792.1, KIU51793.1, KIU51794.1
Mixed, incl. Polyketide cyclase/dehydrase, and Aldehyde oxidase/xanthine dehydrogenase, molybdopterin binding domain superfamily: KIU45248.1, KIU44798.1, KIU44799.1, KIU44800.1, KIU44801.1, KIU44802.1, KIU45009.1, KIU44803.1, KIU44804.1, KIU44805.1, KIU44806.1, KIU44807.1, KIU44808.1, KIU44809.1, KIU44810.1, KIU44811.1, KIU44812.1, KIU44813.1, KIU44814.1, azoR1
Cell shape, and D-ala D-ala ligase N-terminus: ftsQ, KIU44009.1, murB, murC, murG, ftsW, murD, mraY, murF, murE, KIU44290.1, KIU43543.1
Mixed, incl. UPF0261 domain, and Polyketide cyclase/dehydrase: KIU44798.1, KIU44800.1, KIU44801.1, KIU44802.1, KIU45009.1, KIU44803.1, KIU44805.1
Mixed, incl. Flavodoxin-like fold, and Aldehyde oxidase/xanthine dehydrogenase, molybdopterin binding domain superfamily: KIU44806.1, KIU44807.1, KIU44808.1, KIU44809.1, KIU44810.1, KIU44811.1, KIU44812.1, KIU44813.1, KIU44814.1, azoR1
Mur ligase, central, and Glycosyl transferase family 4: murG, murD, mraY, murF, murE
Aldehyde oxidase/xanthine dehydrogenase, molybdopterin binding domain superfamily, and Molybdopterin dehydrogenase, FAD-binding: KIU44807.1, KIU44808.1, KIU44809.1, KIU44810.1, KIU44813.1
Mixed, incl. Oxoprolinase family, and Cytosine metabolic process: KIU49626.1, KIU46896.1, KIU46310.1, KIU46311.1, KIU46489.1, KIU46313.1, KIU46490.1, KIU46314.1
Mixed, incl. Uncharacterised protein family CoxE-like, and Transglycosylase associated protein: KIU49002.1, KIU48948.1, KIU48949.1, KIU44615.1, KIU44617.1, KIU44618.1
Mixed, incl. Nickel cation binding, and Regulation of nitrogen utilization: KIU53579.1, KIU53581.1, ureC, KIU52446.1, KIU52447.1, ureE, ureF, ureG, glnK_2, amt, KIU50114.1, KIU50115.1, glnK_1, KIU50118.1, glnD, ureB, ureA, ureD, KIU45835.1, glnB
